# Carotenoid biosynthesis - Aerococcus urinaeequi
KEGG pathway aui00906
Organism: Aerococcus urinaeequi (Prokaryotes > Bacteria > Bacilli > Aerococcus)
The steps and any description are KEGG's general ones. This genome's genes are matched to them by orthology.
Class: Metabolism > Metabolism of terpenoids and polyketides

## Reactions
15-cis-Phytoene => all-trans-Phytofluene. 15-cis-Phytoene + Acceptor <=> all-trans-Phytofluene + Reduced acceptor (R09692, EC 1.3.99.28, 1.3.99.29, 1.3.99.31). Catalysed by phytoene desaturase: APT62_02915.
all-trans-Phytofluene => all-trans-zeta-Carotene. all-trans-Phytofluene + Acceptor <=> all-trans-zeta-Carotene + Reduced acceptor (R04787, EC 1.3.99.28, 1.3.99.29, 1.3.99.31). Catalysed by phytoene desaturase: APT62_02915.
all-trans-zeta-Carotene => all-trans-Neurosporene. all-trans-zeta-Carotene + Reduced acceptor + Oxygen <=> all-trans-Neurosporene + 2 H2O + Acceptor (R04798, EC 1.3.99.26, 1.3.99.28, 1.3.99.31). Catalysed by phytoene desaturase: APT62_02915.
all-trans-Neurosporene => Lycopene. all-trans-Neurosporene + Reduced acceptor + Oxygen <=> Lycopene + Acceptor + 2 H2O (R04800, EC 1.3.99.26, 1.3.99.31). Catalysed by phytoene desaturase: APT62_02915.
trans,trans-Farnesyl diphosphate => Presqualene diphosphate. 2 trans,trans-Farnesyl diphosphate <=> Diphosphate + Presqualene diphosphate (R00702, EC 2.5.1.96). Catalysed by 4,4'-diapophytoene synthase: APT62_02920.
Presqualene diphosphate => 4,4'-Diapophytoene. Presqualene diphosphate <=> 4,4'-Diapophytoene + Diphosphate (R09793, EC 2.5.1.96). Catalysed by 4,4'-diapophytoene synthase: APT62_02920.
